Organism: Juglans regia
Source: PlantRegMap
Method: promoter scan with the factor's binding motif, no further support

Genes with the motif in their promoter (212):
WALNUT_00000131, WALNUT_00000239, WALNUT_00000385, WALNUT_00000401, WALNUT_00000439, WALNUT_00000656, WALNUT_00000950, WALNUT_00001076, WALNUT_00001460, WALNUT_00001466, WALNUT_00001494, WALNUT_00001701, WALNUT_00001844, WALNUT_00002091, WALNUT_00002440, WALNUT_00002723, WALNUT_00003010, WALNUT_00003046, WALNUT_00003049, WALNUT_00003174, WALNUT_00003229, WALNUT_00003289, WALNUT_00003406, WALNUT_00003677, WALNUT_00003782,
WALNUT_00003859, WALNUT_00004328, WALNUT_00004494, WALNUT_00005003, WALNUT_00005007, WALNUT_00005048, WALNUT_00005051, WALNUT_00005190, WALNUT_00005368, WALNUT_00005558, WALNUT_00005585, WALNUT_00005709, WALNUT_00005804, WALNUT_00005841, WALNUT_00005850, WALNUT_00006179, WALNUT_00006204, WALNUT_00006485, WALNUT_00006572, WALNUT_00006593, WALNUT_00006681, WALNUT_00006906, WALNUT_00006922, WALNUT_00006923, WALNUT_00007243,
WALNUT_00007339, WALNUT_00007494, WALNUT_00007547, WALNUT_00007644, WALNUT_00007963, WALNUT_00008063, WALNUT_00008214, WALNUT_00008300, WALNUT_00008463, WALNUT_00008715, WALNUT_00008778, WALNUT_00008780, WALNUT_00009038, WALNUT_00009274, WALNUT_00009352, WALNUT_00009353, WALNUT_00009355, WALNUT_00009644, WALNUT_00010022, WALNUT_00010066, WALNUT_00010090, WALNUT_00010179, WALNUT_00010228, WALNUT_00010263, WALNUT_00010819,
WALNUT_00010857, WALNUT_00010873, WALNUT_00010938, WALNUT_00011677, WALNUT_00011790, WALNUT_00011793, WALNUT_00012016, WALNUT_00012442, WALNUT_00012566, WALNUT_00012713, WALNUT_00012835, WALNUT_00012914, WALNUT_00012981, WALNUT_00013147, WALNUT_00013170, WALNUT_00013213, WALNUT_00013590, WALNUT_00013634, WALNUT_00013763, WALNUT_00013764, WALNUT_00013957, WALNUT_00014184, WALNUT_00014277, WALNUT_00014464, WALNUT_00014504,
WALNUT_00014743, WALNUT_00014794, WALNUT_00014819, WALNUT_00014921, WALNUT_00015239, WALNUT_00015299, WALNUT_00015336, WALNUT_00015447, WALNUT_00015534, WALNUT_00015791, WALNUT_00016017, WALNUT_00016074, WALNUT_00016091, WALNUT_00017262, WALNUT_00017311, WALNUT_00017312, WALNUT_00017426, WALNUT_00017524, WALNUT_00017609, WALNUT_00018149, WALNUT_00018493, WALNUT_00018629, WALNUT_00018668, WALNUT_00018711, WALNUT_00018751,
WALNUT_00018793, WALNUT_00018819, WALNUT_00018909, WALNUT_00018911, WALNUT_00018930, WALNUT_00019026, WALNUT_00019182, WALNUT_00019511, WALNUT_00019801, WALNUT_00020160, WALNUT_00020178, WALNUT_00020254, WALNUT_00020356, WALNUT_00020476, WALNUT_00020491, WALNUT_00020662, WALNUT_00021257, WALNUT_00021410, WALNUT_00021482, WALNUT_00021524, WALNUT_00021691, WALNUT_00022064, WALNUT_00022247, WALNUT_00022352, WALNUT_00022426,
WALNUT_00022544, WALNUT_00022557, WALNUT_00022744, WALNUT_00022834, WALNUT_00023041, WALNUT_00023084, WALNUT_00023301, WALNUT_00023304, WALNUT_00023647, WALNUT_00023768, WALNUT_00023967, WALNUT_00023975, WALNUT_00023983, WALNUT_00024070, WALNUT_00024258, WALNUT_00024328, WALNUT_00024461, WALNUT_00024562, WALNUT_00024581, WALNUT_00024645, WALNUT_00024953, WALNUT_00024979, WALNUT_00025041, WALNUT_00025652, WALNUT_00025812,
WALNUT_00025935, WALNUT_00025950, WALNUT_00025967, WALNUT_00026015, WALNUT_00026325, WALNUT_00026458, WALNUT_00026594, WALNUT_00026638, WALNUT_00026666, WALNUT_00026810, WALNUT_00026911, WALNUT_00026941, WALNUT_00026949, WALNUT_00026993, WALNUT_00027260, WALNUT_00027285, WALNUT_00027478, WALNUT_00027932, WALNUT_00027950, WALNUT_00028069, WALNUT_00028202, WALNUT_00028496, WALNUT_00028550, WALNUT_00028575, WALNUT_00028885,
WALNUT_00029198, WALNUT_00029294, WALNUT_00029993, WALNUT_00030186, WALNUT_00030496, WALNUT_00030723, WALNUT_00031089, WALNUT_00031525, WALNUT_00031610, WALNUT_00032202, WALNUT_00032240, WALNUT_00032276

Regulon: WALNUT_00019810 targets
